Polypeptide chain elongation in Spirobacillus cienkowskii

Class: Protein biosynthesis. Proteins placed by automatic annotation (unreviewed entries).

Other members. Genes: efp (DCC88_08610, A0A369KM74)
